Organism: Eucalyptus grandis
Source: MapMan bin assignment (PLAZA 5.0)

Genes assigned to this bin (1):
- LOC104418904 (pentatricopeptide repeat-containing protein MRL1, chloroplastic)

MapMan bin: Photosynthesis > calvin cycle > ribulose-1,5-bisphosphat carboxylase/oxygenase (RuBisCo) activity > RuBisCo regulation > rbcL-mRNA stability factor (MRL1)
Identifier: 1.2.1.3.5
Parent bin: Photosynthesis > calvin cycle > ribulose-1,5-bisphosphat carboxylase/oxygenase (RuBisCo) activity > RuBisCo regulation
